A KEGG organism pathway
Organism: Candidatus Solibacter usitatus (Prokaryotes > Bacteria > Acidobacteriota > Solibacter)
Derived from the reference map by orthology, which does not show that the pathway is active here.

Genes:
  Acid_R0004: tRNA-Met [K14230]
  Acid_R0006: tRNA-Met [K14230]
  Acid_R0015: tRNA-Met [K14230]
  Acid_6320: Heat shock protein 70 [K04043]
  Acid_7484: chaperone protein DnaK [K04043]
  Acid_6747: chaperonin GroEL [K04077; EC 5.6.1.7]

Name of this pathway: Integrated stress response (ISR) signaling pathway - Candidatus Solibacter usitatus
KEGG pathway sus04156
Class: Cellular Processes > Cell growth and death
